One subsystem of EMBL GEMs Hydrogenibacillus schlegelii MA 48, a genome-scale metabolic model of Hydrogenibacillus schlegelii MA 48: 3 reactions and 4 genes.
The model file names no subsystems; reactions are grouped by the subsystem or pathway that their identifiers have in BiGG, VMH, KEGG or MetaCyc, so a group may be only a fragment of its pathway.

- H2O + (R)-S-Lactoylglutathione => Reduced glutathione + H+ + D-Lactate in the cytosol. Hydroxyacylglutathione hydrolase (EC 3.1.2.6), encoded by WP_066199282.1 or WP_066203094.1.
- Dihydroxyacetone phosphate => Methylglyoxal + Phosphate in the cytosol. Methylglyoxal synthase (EC 4.2.3.3), encoded by WP_066202551.1 (can also be spontaneous).
- H+ + Methylglyoxal + NADPH => Acetol + NADP+ in the cytosol. Aldose reductase (methylglyoxal) (EC 1.1.1.-), encoded by WP_066198318.1.

Genes: WP_066198318.1, WP_066199282.1, WP_066203094.1, WP_066202551.1

Subsystem: Methylglyoxal Metabolism